Enterobactin biosynthesis in Phaeobacter italicus

Class: Siderophore biosynthesis. Proteins placed by automatic annotation (unreviewed entries).

Member. Genes: NIT7321_01242 (A0A0H5CZD6)
  apo-[aryl-carrier protein] + CoA = holo-[aryl-carrier protein] + adenosine 3',5'-bisphosphate + H(+) [RHEA:48404]
  apo-[peptidyl-carrier protein] + CoA = holo-[peptidyl-carrier protein] + adenosine 3',5'-bisphosphate + H(+) [RHEA:46228]
